One subsystem of KBase model GCF_000023725.1, a genome-scale metabolic model of Flavobacteriaceae bacterium 3519-10: 19 reactions and 20 genes.
The model file names no subsystems; reactions are grouped by the subsystem or pathway that their identifiers have in BiGG, VMH, KEGG or MetaCyc, so a group may be only a fragment of its pathway.

1. ATP:oxaloacetate carboxy-lyase (transphosphorylating;phosphoenolpyruvate-forming), EC 4.1.1.49
   ATP + Oxaloacetate => ADP + CO2 + Phosphoenolpyruvate  (cytosol)
   Genes: FIC_RS11395

2. ATP:pyruvate 2-O-phosphotransferase, EC 2.7.1.40
   ATP + Pyruvate <=> ADP + Phosphoenolpyruvate + H+  (cytosol)
   Genes: FIC_RS11335

3. 2-phospho-D-glycerate hydro-lyase (phosphoenolpyruvate-forming), EC 4.2.1.11
   2-Phospho-D-glycerate <=> H2O + Phosphoenolpyruvate  (cytosol)
   Genes: FIC_RS09835

4. D-Glyceraldehyde-3-phosphate:NAD+ oxidoreductase(phosphorylating), EC 1.2.1.12, 1.2.1.59
   NAD + Phosphate + Glyceraldehyde3-phosphate <=> NADH + H+ + 1,3-Bisphospho-D-glycerate  (cytosol)
   Genes: FIC_RS03400

5. ATP:3-phospho-D-glycerate 1-phosphotransferase, EC 2.7.2.3
   ATP + 3-Phosphoglycerate <=> ADP + 1,3-Bisphospho-D-glycerate  (cytosol)
   Genes: FIC_RS12730

6. D-glyceraldehyde-3-phosphate aldose-ketose-isomerase, EC 5.3.1.1
   Glyceraldehyde3-phosphate <=> Glycerone-phosphate  (cytosol)
   Genes: FIC_RS07290

7. glycogen synthase (ADPGlc), EC 2.4.1.21
   ADPglucose + glycogen(n-1) <=> ADP + Glycogen  (cytosol)
   Genes: FIC_RS02860

8. 2-Phospho-D-glycerate 2,3-phosphomutase, EC 5.4.2.1, 5.4.2.11, 5.4.2.12
   2-Phospho-D-glycerate <=> 3-Phosphoglycerate  (cytosol)
   Genes: FIC_RS06640

9. Ethanol:NAD+ oxidoreductase, EC 1.1.1.1, 1.1.1.71
   NAD + Ethanol <=> NADH + H+ + Acetaldehyde  (cytosol)
   Genes: FIC_RS10905

10. Acetaldehyde:NAD+ oxidoreductase, EC 1.2.1.3, 1.2.1.5
   H2O + NAD + Acetaldehyde => NADH + Acetate + 2 H+  (cytosol)
   Genes: FIC_RS03915 and FIC_RS09070

11. Acetate:CoA ligase (AMP-forming), EC 6.2.1.1
   ATP + CoA + Acetate <=> PPi + AMP + Acetyl-CoA + H+  (cytosol)
   Genes: FIC_RS04990 and FIC_RS04995

12. acetyl-CoA:enzyme N6-(dihydrolipoyl)lysine S-acetyltransferase, EC 2.3.1.12
   Acetyl-CoA + Dihydrolipoamide <=> CoA + S-Acetyldihydrolipoamide  (cytosol)
   Genes: FIC_RS06995

13. 2-(alpha-Hydroxyethyl)thiamine diphosphate:lipoamide, EC 1.2.4.1
   Lipoamide + 2-Hydroxyethyl-ThPP <=> TPP + S-Acetyldihydrolipoamide  (cytosol)
   Genes: FIC_RS07000 and FIC_RS03480

14. pyruvate:thiamin diphosphate acetaldehydetransferase (decarboxylating), EC 1.2.4.1, 2.2.1.6, 4.1.1.1
   Pyruvate + TPP + H+ => CO2 + 2-Hydroxyethyl-ThPP  (cytosol)
   Genes: FIC_RS07000 and FIC_RS03480

15. alpha-D-Glucose 6-phosphate ketol-isomerase, EC 5.1.3.15, 5.3.1.9
   D-glucose-6-phosphate <=> beta-D-Glucose 6-phosphate  (cytosol)
   Genes: FIC_RS00620

16. beta-D-Glucose 6-phosphate ketol-isomerase, EC 5.3.1.9
   beta-D-Glucose 6-phosphate <=> D-fructose-6-phosphate  (cytosol)
   Genes: FIC_RS00620

17. ATP:beta-D-glucose 6-phosphotransferase, EC 2.7.1.1, 2.7.1.2
   ATP + beta-D-Glucose <=> ADP + H+ + beta-D-Glucose 6-phosphate  (cytosol)
   Genes: FIC_RS12390 and FIC_RS07345

18. D-glucose 1-epimerase, EC 5.1.3.3
   D-Glucose <=> beta-D-Glucose  (cytosol)
   Genes: FIC_RS08590

19. alpha-D-Glucose 1-phosphate 1,6-phosphomutase, EC 5.4.2.2, 5.4.2.5
   D-glucose-6-phosphate => Glucose-1-phosphate  (cytosol)

Genes: FIC_RS11395, FIC_RS07000, FIC_RS03480, FIC_RS11335, FIC_RS03400, FIC_RS03915, FIC_RS09070, FIC_RS00620, FIC_RS07290, FIC_RS02860, FIC_RS06995, FIC_RS12390, FIC_RS07345, FIC_RS12730, FIC_RS06640, FIC_RS10905, FIC_RS09835, FIC_RS04990, FIC_RS04995, FIC_RS08590

Subsystem: Glycolysis / Gluconeogenesis